Ubiquinone biosynthesis in Phytophthora fragariae

Class: Cofactor biosynthesis. Proteins placed by automatic annotation (unreviewed entries).

Member: 2-methoxy-6-polyprenyl-1,4-benzoquinol methylase (EC 2.1.1.201). Genes: PF005_g8713 (A0A6A4DZZ2)
  a 2-methoxy-6-(all-trans-polyprenyl)benzene-1,4-diol + S-adenosyl-L-methionine = a 5-methoxy-2-methyl-3-(all-trans-polyprenyl)benzene-1,4-diol + S-adenosyl-L-homocysteine + H(+) [RHEA:28286]
Member: 3-demethylubiquinol 3-O-methyltransferase (EC 2.1.1.64); polyprenyldihydroxybenzoate methyltransferase (EC 2.1.1.114). Genes: PF005_g803 (A0A6A3TP42)
  a 3-demethylubiquinol + S-adenosyl-L-methionine = a ubiquinol + S-adenosyl-L-homocysteine + H(+) [RHEA:44380]
  a 3-demethylubiquinone + S-adenosyl-L-methionine = a ubiquinone + S-adenosyl-L-homocysteine [RHEA:81215]
  a 3,4-dihydroxy-5-(all-trans-polyprenyl)benzoate + S-adenosyl-L-methionine = a 4-hydroxy-3-methoxy-5-(all-trans-polyprenyl)benzoate + S-adenosyl-L-homocysteine + H(+) [RHEA:44452]
Member: 4-hydroxybenzoate polyprenyltransferase (EC 2.5.1.39). Genes: PF005_g5761 (A0A6A3SYZ8)
  an all-trans-polyprenyl diphosphate + 4-hydroxybenzoate = a 4-hydroxy-3-(all-trans-polyprenyl)benzoate + diphosphate [RHEA:44504]
Member: 4-hydroxy-3-methoxy-5-polyprenylbenzoate decarboxylase (EC 4.1.1.130). Genes: PF005_g11464 (A0A6A3S7N9)
  a 4-hydroxy-3-methoxy-5-(all-trans-polyprenyl)benzoate + H(+) = a 2-methoxy-6-(all-trans-polyprenyl)phenol + CO2 [RHEA:81179]
Member: 4-hydroxy-3-polyprenylbenzoate 5-hydroxylase (EC 1.14.15.45); 2-methoxy-6-polyprenylphenol 4-hydroxylase (EC 1.14.15.46). Genes: PF005_g3382 (A0A6A3KTK1)
  a 4-hydroxy-3-(all-trans-polyprenyl)benzoate + 2 reduced [2Fe-2S]-[ferredoxin] + O2 + 2 H(+) = a 3,4-dihydroxy-5-(all-trans-polyprenyl)benzoate + 2 oxidized [2Fe-2S]-[ferredoxin] + H2O [RHEA:81195]
  a 2-methoxy-6-(all-trans-polyprenyl)phenol + 2 reduced [2Fe-2S]-[ferredoxin] + O2 + 2 H(+) = a 2-methoxy-6-(all-trans-polyprenyl)benzene-1,4-diol + 2 oxidized [2Fe-2S]-[ferredoxin] + H2O [RHEA:81183]
Other members. Genes: PF005_g18144 (A0A6A4CRS8)
